# Nucleotide excision repair - Waddlia chondrophila
KEGG pathway wch03420
Organism: Waddlia chondrophila (Prokaryotes > Bacteria > Chlamydiota > Waddlia)
Projected from a reference pathway through KEGG orthologs, so not all of it need apply to this organism.
Class: Genetic Information Processing > Replication and repair

Nucleotide excision repair (NER) is a mechanism to recognize and repair bulky DNA damage caused by compounds, environmental carcinogens, and exposure to UV-light. In humans hereditary defects in the NER pathway are linked to at least three diseases: xeroderma pigmentosum (XP), Cockayne syndrome (CS), and trichothiodystrophy (TTD). The repair of damaged DNA involves at least 30 polypeptides within two different sub-pathways of NER known as transcription-coupled repair (TCR-NER) and global genome repair (GGR-NER). TCR refers to the expedited repair of lesions located in the actively transcribed strand of genes by RNA polymerase II (RNAP II). In GGR-NER the first step of damage recognition involves XPC-hHR23B complex together with XPE complex (in prokaryotes, uvrAB complex). The following steps of GGR-NER and TCR-NER are similar.

## Genes
wcw_0233: putative transcription-repair-coupling factor [K03723; EC 5.6.2.4]
uvrA (wcw_1291): UvrABC system protein A [K03701]
uvrB (wcw_0192): UvrABC system protein B [K03702]
uvrC (wcw_0910): UvrABC system protein C [K03703]
uvrD (wcw_1845): DNA helicase [K03657; EC 5.6.2.4]
polA (wcw_1645): DNA polymerase I [K02335; EC 2.7.7.7]
ligA (wcw_1228): NAD-dependent DNA ligase LigA [K01972; EC 6.5.1.2]
